[NiFe] hydrogenase maturation in Methanimicrococcus blatticola

Class: Protein modification. Proteins placed by automatic annotation (unreviewed entries).

Member. Genes: C7391_0035 (A0A484F599)
  C-terminal L-cysteinyl-[HypE protein] + carbamoyl phosphate + ATP + H2O = C-terminal S-carboxamide-L-cysteinyl-[HypE protein] + AMP + phosphate + diphosphate + H(+) [RHEA:55636]
